A KEGG organism pathway
Organism: Sphingomonas psychrotolerans (Prokaryotes > Bacteria > Alphaproteobacteria > Sphingomonas)
Derived from the reference map by orthology, which does not show that the pathway is active here.

## Reaction sequence 1 (genes listed for only part of it)
Step 1: Toluene => Benzyl alcohol. Reaction R02550. No gene is listed for this step.
Step 2: Benzyl alcohol => Benzaldehyde. Benzyl alcohol + NAD+ <=> Benzaldehyde + NADH + H+ (R01763, EC 1.1.1.90). Catalysed by aryl-alcohol dehydrogenase: CVN68_02145.
Step 3: Benzaldehyde => Benzoate. Benzaldehyde + NAD+ + H2O <=> Benzoate + NADH + H+ (R01419, EC 1.2.1.28). Catalysed by benzaldehyde dehydrogenase (NAD): CVN68_17215.

## Further reactions
- 3-Hydroxybenzaldehyde => 3-Hydroxybenzoate. 3-Hydroxybenzaldehyde + NAD+ + H2O <=> 3-Hydroxybenzoate + NADH + H+ (R07667, EC 1.2.1.28). Catalysed by benzaldehyde dehydrogenase (NAD): CVN68_17215.
- 4-Hydroxybenzaldehyde => 4-Hydroxybenzoate. 4-Hydroxybenzaldehyde + NAD+ + H2O <=> 4-Hydroxybenzoate + NADH + H+ (R01293, EC 1.2.1.28). Catalysed by benzaldehyde dehydrogenase (NAD): CVN68_17215.
- 3-Chloro-2-methyldienelactone => 3-Chloro-2-methylmaleylacetate. 3-Chloro-2-methyldienelactone + H2O <=> 3-Chloro-2-methylmaleylacetate (R09220, EC 3.1.1.45). Catalysed by carboxymethylenebutenolidase: CVN68_12300, CVN68_15025, CVN68_22380.
- 2-Chloro-5-methyl-cis-dienelactone => 2-Chloro-5-methylmaleylacetate. 2-Chloro-5-methyl-cis-dienelactone + H2O <=> 2-Chloro-5-methylmaleylacetate (R09222, EC 3.1.1.45). Catalysed by carboxymethylenebutenolidase: CVN68_12300, CVN68_15025, CVN68_22380.

Name of this pathway: Toluene degradation - Sphingomonas psychrotolerans
KEGG pathway sphc00623
Class: Metabolism > Xenobiotics biodegradation and metabolism
